Glyoxylate cycle in Mesobacillus zeae

Class: Carbohydrate metabolism. Proteins placed by automatic annotation (unreviewed entries).

Sub-pathway: (S)-malate from isocitrate
Step 2 of 2: malate synthase (EC 2.3.3.9). Genes: glcB (D1970_00595, A0A398BIB0)
  glyoxylate + acetyl-CoA + H2O = (S)-malate + CoA + H(+) [RHEA:18181]
